Organism: Homo sapiens

Components:
RPS27A (Ubiquitin-ribosomal protein eS31 fusion protein, UniProt P62979)
FAM78B (Protein FAM78B, UniProt Q5VT40)
LRRC42 (Leucine-rich repeat-containing protein 42, UniProt Q9Y546)

hu.MAP: huMAP3_12910.1
Evidence: machine learning method evidence used in automatic assertion (ECO:0008004)

Complex: Predicted complex FAM78B-LRRC42-RPS27A
Complex Portal accession: CPX-16450